Heme A biosynthesis in Pseudogemmobacter humi

Class: Porphyrin-containing compound metabolism. Proteins placed by automatic annotation (unreviewed entries).

Sub-pathway: heme A from heme O
Step 1 of 1: heme a synthase (EC 1.17.99.9). Genes: ctaA (XINFAN_02066, A0A3P5XHU4)
  Fe(II)-heme o + 2 A + H2O = Fe(II)-heme a + 2 AH2 [RHEA:63388]
